# Vps18
Organism: Mus musculus (translated from human by orthology)
Identifier: Q8R307
Protein name: Vacuolar protein sorting-associated protein 18 homolog

Regulation collected from pathway and interaction resources:
- Ube2d2 (Ubiquitin-conjugating enzyme E2 D2) activates Vps18 [SIGNOR; PMID 16203730]
- Binding partners, no direction known: Stx1a [HINT, HPRD; PMID 14623309, 17027648]; Stx7 [HINT, HPRD, SPIKE; PMID 11382755, 14623309, 16189514]; Uvrag [HPRD, SPIKE; PMID 18552835, 20562859]; Vps16 [HINT, HPRD, IntAct, Lit-BM-17; PMID 11382755, 23901104, 25783203, 26496610, 26463206]; Vps33a [HINT, HPRD, IntAct; PMID 11382755, 24554770, 25783203, 26496610]; Vps41 [HINT, IntAct, Lit-BM-17; PMID 23901104, 26496610, 28931724, 33422265, 33961781, 35271311, 25783203, 26186194, 26463206]